# DNA replication - Kutzneria sp. CA-103260
KEGG pathway kut03030
Organism: Kutzneria sp. CA-103260 (Prokaryotes > Bacteria > Actinomycetota > Kutzneria)
Genes are placed on KEGG's reference pathway by orthology. The organism may not use every step.
Class: Genetic Information Processing > Replication and repair

A complex network of interacting proteins and enzymes is required for DNA replication. Generally, DNA replication follows a multistep enzymatic pathway. At the DNA replication fork, a DNA helicase (DnaB or MCM complex) precedes the DNA synthetic machinery and unwinds the duplex parental DNA in cooperation with the SSB or RPA. On the leading strand, replication occurs continuously in a 5 to 3 direction, whereas on the lagging strand, DNA replication occurs discontinuously by synthesis and joining of short Okazaki fragments. In prokaryotes, the leading strand replication apparatus consists of a DNA polymerase (pol III core), a sliding clamp (beta), and a clamp loader (gamma delta complex). The DNA primase (DnaG) is needed to form RNA primers. Normally, during replication of the lagging-strand DNA template, an RNA primer is removed either by an RNase H or by the 5 to 3 exonuclease activity of DNA pol I, and the DNA ligase joins the Okazaki fragments. In eukaryotes, three DNA polymerases (alpha, delta, and epsilon) have been identified. DNA primase forms a permanent complex with DNA polymerase alpha. PCNA and RFC function as a clamp and a clamp loader. FEN 1 and RNase H1 remove the RNA from the Okazaki fragments and DNA ligase I joins the DNA.

Genes:
  dnaQ (JJ691_55070): DNA polymerase III subunit epsilon [K02342; EC 2.7.7.7]
  JJ691_78110: DNA polymerase III subunit epsilon [K02342; EC 2.7.7.7]
  dnaE_2 (JJ691_95110): DNA polymerase III subunit alpha [K02337; EC 2.7.7.7]
  dnaX (JJ691_75520): DNA polymerase III subunit gamma/tau [K02343; EC 2.7.7.7]
  holB (JJ691_74560): DNA polymerase III subunit delta' [K02341; EC 2.7.7.7]
  holA (JJ691_57840): DNA polymerase III subunit delta [K02340; EC 2.7.7.7]
  dnaN_1 (JJ691_74910): DNA polymerase III subunit beta [K02338; EC 2.7.7.7]
  dnaN_2 (JJ691_77670): DNA polymerase III subunit beta [K02338; EC 2.7.7.7]
  radA_2 (JJ691_78320): DNA repair protein RadA [K02314; EC 5.6.2.3]
  dnaG (JJ691_57080): DNA primase [K02316; EC 2.7.7.101]
  JJ691_58860: Single-stranded DNA-binding protein [K03111]
  JJ691_78350: single-stranded DNA-binding protein [K03111]
  rnhA (JJ691_102990): ribonuclease HI [K03469; EC 3.1.26.4]
  JJ691_67180: bifunctional RNase H/acid phosphatase [K22316; EC 3.1.26.4, 3.1.3.73]
  rnhB (JJ691_92920): ribonuclease HII [K03470; EC 3.1.26.4]
  polA (JJ691_52050): DNA polymerase I [K02335; EC 2.7.7.7]
  ligA_1 (JJ691_34470): DNA ligase [K01972; EC 6.5.1.2]
  ligA_2 (JJ691_91610): DNA ligase [K01972; EC 6.5.1.2]
